Organism: Streptomyces glebosus. Proteins placed by automatic annotation (unreviewed entries).

Sub-pathway: AMP from ADP
Step 1 of 1: adenylate kinase (EC 2.7.4.3). Genes: adk (Sgleb_41880, A0A640T0Y2)
  AMP + ATP = 2 ADP [RHEA:12973]

Sub-pathway: AMP from adenine
Step 1 of 1: adenine phosphoribosyltransferase (EC 2.4.2.7). Genes: apt (Sgleb_63010, A0A640T4X4)
  AMP + diphosphate = 5-phospho-alpha-D-ribose 1-diphosphate + adenine [RHEA:16609]

Pathway: AMP biosynthesis via salvage pathway (purine metabolism) in Streptomyces glebosus.
